PGSC0003DMG400003529 targets
Solanum tuberosum, PlantRegMap

Method: promoter scan with the factor's binding motif, no further support

Genes with the motif in their promoter (546):
def4, MBP10, PGSC0003DMG400000088, PGSC0003DMG400000185, PGSC0003DMG400000331, PGSC0003DMG400000371, PGSC0003DMG400000421, PGSC0003DMG400000512, PGSC0003DMG400000537, PGSC0003DMG400000555, PGSC0003DMG400000619, PGSC0003DMG400000655, PGSC0003DMG400000682, PGSC0003DMG400000706, PGSC0003DMG400000710, PGSC0003DMG400000842, PGSC0003DMG400000875, PGSC0003DMG400000890, PGSC0003DMG400000981, PGSC0003DMG400000996, PGSC0003DMG400001082, PGSC0003DMG400001166, PGSC0003DMG400001180, PGSC0003DMG400001181, PGSC0003DMG400001251,
PGSC0003DMG400001332, PGSC0003DMG400001519, PGSC0003DMG400001579, PGSC0003DMG400001594, PGSC0003DMG400001660, PGSC0003DMG400001715, PGSC0003DMG400001742, PGSC0003DMG400001838, PGSC0003DMG400001851, PGSC0003DMG400001864, PGSC0003DMG400001986, PGSC0003DMG400002146, PGSC0003DMG400002155, PGSC0003DMG400002182, PGSC0003DMG400002267, PGSC0003DMG400002273, PGSC0003DMG400002274, PGSC0003DMG400002301, PGSC0003DMG400002304, PGSC0003DMG400002502, PGSC0003DMG400002518, PGSC0003DMG400002560, PGSC0003DMG400002570, PGSC0003DMG400002582, PGSC0003DMG400002622,
PGSC0003DMG400002709, PGSC0003DMG400003035, PGSC0003DMG400003106, PGSC0003DMG400003181, PGSC0003DMG400003245, PGSC0003DMG400003330, PGSC0003DMG400003367, PGSC0003DMG400003550, PGSC0003DMG400003577, PGSC0003DMG400003631, PGSC0003DMG400003634, PGSC0003DMG400003643, PGSC0003DMG400003717, PGSC0003DMG400003760, PGSC0003DMG400003863, PGSC0003DMG400004062, PGSC0003DMG400004077, PGSC0003DMG400004124, PGSC0003DMG400004132, PGSC0003DMG400004150, PGSC0003DMG400004248, PGSC0003DMG400004272, PGSC0003DMG400004285, PGSC0003DMG400004306, PGSC0003DMG400004411,
PGSC0003DMG400004412, PGSC0003DMG400004460, PGSC0003DMG400004483, PGSC0003DMG400004529, PGSC0003DMG400004576, PGSC0003DMG400004705, PGSC0003DMG400004880, PGSC0003DMG400005015, PGSC0003DMG400005037, PGSC0003DMG400005111, PGSC0003DMG400005124, PGSC0003DMG400005174, PGSC0003DMG400005676, PGSC0003DMG400005767, PGSC0003DMG400005806, PGSC0003DMG400005846, PGSC0003DMG400005847, PGSC0003DMG400005910, PGSC0003DMG400005934, PGSC0003DMG400006081, PGSC0003DMG400006173, PGSC0003DMG400006613, PGSC0003DMG400006735, PGSC0003DMG400006784, PGSC0003DMG400006860,
PGSC0003DMG400006914, PGSC0003DMG400007069, PGSC0003DMG400007071, PGSC0003DMG400007092, PGSC0003DMG400007094, PGSC0003DMG400007338, PGSC0003DMG400007384, PGSC0003DMG400007520, PGSC0003DMG400007543, PGSC0003DMG400007581, PGSC0003DMG400007657, PGSC0003DMG400007682, PGSC0003DMG400007712, PGSC0003DMG400007719, PGSC0003DMG400007965, PGSC0003DMG400007966, PGSC0003DMG400008034, PGSC0003DMG400008156, PGSC0003DMG400008521, PGSC0003DMG400008545, PGSC0003DMG400008664, PGSC0003DMG400009082, PGSC0003DMG400009211, PGSC0003DMG400009299, PGSC0003DMG400009379,
PGSC0003DMG400009387, PGSC0003DMG400009408, PGSC0003DMG400009446, PGSC0003DMG400009611, PGSC0003DMG400009691, PGSC0003DMG400009908, PGSC0003DMG400009957, PGSC0003DMG400010116, PGSC0003DMG400010370, PGSC0003DMG400010477, PGSC0003DMG400010637, PGSC0003DMG400010655, PGSC0003DMG400010789, PGSC0003DMG400010833, PGSC0003DMG400010836, PGSC0003DMG400010880, PGSC0003DMG400010895, PGSC0003DMG400011013, PGSC0003DMG400011049, PGSC0003DMG400011057, PGSC0003DMG400011258, PGSC0003DMG400011284, PGSC0003DMG400011378, PGSC0003DMG400011523, PGSC0003DMG400011631,
PGSC0003DMG400011848, PGSC0003DMG400011898, PGSC0003DMG400011900, PGSC0003DMG400011957, PGSC0003DMG400011973, PGSC0003DMG400012012, PGSC0003DMG400012243, PGSC0003DMG400012492, PGSC0003DMG400012494, PGSC0003DMG400012559, PGSC0003DMG400012562, PGSC0003DMG400012568, PGSC0003DMG400012577, PGSC0003DMG400012613, PGSC0003DMG400012648, PGSC0003DMG400012722, PGSC0003DMG400012793, PGSC0003DMG400012800, PGSC0003DMG400012878, PGSC0003DMG400013239, PGSC0003DMG400013296, PGSC0003DMG400013330, PGSC0003DMG400013381, PGSC0003DMG400013541, PGSC0003DMG400013679,
PGSC0003DMG400013683, PGSC0003DMG400013714, PGSC0003DMG400013716, PGSC0003DMG400013977, PGSC0003DMG400013984, PGSC0003DMG400014007, PGSC0003DMG400014039, PGSC0003DMG400014137, PGSC0003DMG400014169, PGSC0003DMG400014229, PGSC0003DMG400014230, PGSC0003DMG400014307, PGSC0003DMG400014308, PGSC0003DMG400014372, PGSC0003DMG400014473, PGSC0003DMG400014538, PGSC0003DMG400014548, PGSC0003DMG400014564, PGSC0003DMG400014595, PGSC0003DMG400014616, PGSC0003DMG400014698, PGSC0003DMG400014699, PGSC0003DMG400014727, PGSC0003DMG400014774, PGSC0003DMG400014815,
PGSC0003DMG400014873, PGSC0003DMG400014949, PGSC0003DMG400015229, PGSC0003DMG400015456, PGSC0003DMG400015460, PGSC0003DMG400015513, PGSC0003DMG400015640, PGSC0003DMG400015692, PGSC0003DMG400015727, PGSC0003DMG400015734, PGSC0003DMG400015770, PGSC0003DMG400015971, PGSC0003DMG400016144, PGSC0003DMG400016225, PGSC0003DMG400016271, PGSC0003DMG400016448, PGSC0003DMG400016468, PGSC0003DMG400016497, PGSC0003DMG400016653, PGSC0003DMG400016774, PGSC0003DMG400016822, PGSC0003DMG400017238, PGSC0003DMG400017527, PGSC0003DMG400017673, PGSC0003DMG400017935,
PGSC0003DMG400017960, PGSC0003DMG400018071, PGSC0003DMG400018084, PGSC0003DMG400018166, PGSC0003DMG400018227, PGSC0003DMG400018283, PGSC0003DMG400018284, PGSC0003DMG400018474, PGSC0003DMG400018480, PGSC0003DMG400018578, PGSC0003DMG400018591, PGSC0003DMG400018653, PGSC0003DMG400018768, PGSC0003DMG400018770, PGSC0003DMG400018865, PGSC0003DMG400018920, PGSC0003DMG400019158, PGSC0003DMG400019186, PGSC0003DMG400019235, PGSC0003DMG400019315, PGSC0003DMG400019410, PGSC0003DMG400019471, PGSC0003DMG400019509, PGSC0003DMG400019619, PGSC0003DMG400019688,
PGSC0003DMG400019741, PGSC0003DMG400019819, PGSC0003DMG400019825, PGSC0003DMG400019831, PGSC0003DMG400020352, PGSC0003DMG400020372, PGSC0003DMG400020505, PGSC0003DMG400020525, PGSC0003DMG400020542, PGSC0003DMG400020553, PGSC0003DMG400020851, PGSC0003DMG400020866, PGSC0003DMG400020867, PGSC0003DMG400020951, PGSC0003DMG400021384, PGSC0003DMG400021431, PGSC0003DMG400021459, PGSC0003DMG400021465, PGSC0003DMG400021638, PGSC0003DMG400021649, PGSC0003DMG400021664, PGSC0003DMG400021728, PGSC0003DMG400021842, PGSC0003DMG400021957, PGSC0003DMG400022061,
PGSC0003DMG400022206, PGSC0003DMG400022376, PGSC0003DMG400022430, PGSC0003DMG400022465, PGSC0003DMG400022597, PGSC0003DMG400022721, PGSC0003DMG400022731, PGSC0003DMG400022820, PGSC0003DMG400022875, PGSC0003DMG400022954, PGSC0003DMG400022988, PGSC0003DMG400023358, PGSC0003DMG400023516, PGSC0003DMG400023521, PGSC0003DMG400023544, PGSC0003DMG400023551, PGSC0003DMG400023574, PGSC0003DMG400023725, PGSC0003DMG400023742, PGSC0003DMG400023882, PGSC0003DMG400023946, PGSC0003DMG400023964, PGSC0003DMG400023971, PGSC0003DMG400023980, PGSC0003DMG400024008,
PGSC0003DMG400024017, PGSC0003DMG400024071, PGSC0003DMG400024109, PGSC0003DMG400024111, PGSC0003DMG400024146, PGSC0003DMG400024629, PGSC0003DMG400024652, PGSC0003DMG400024711, PGSC0003DMG400024781, PGSC0003DMG400025001, PGSC0003DMG400025093, PGSC0003DMG400025160, PGSC0003DMG400025175, PGSC0003DMG400025227, PGSC0003DMG400025262, PGSC0003DMG400025299, PGSC0003DMG400025599, PGSC0003DMG400025618, PGSC0003DMG400025811, PGSC0003DMG400025822, PGSC0003DMG400025889, PGSC0003DMG400025890, PGSC0003DMG400025977, PGSC0003DMG400026106, PGSC0003DMG400026291,
PGSC0003DMG400026338, PGSC0003DMG400026344, PGSC0003DMG400026393, PGSC0003DMG400026438, PGSC0003DMG400026629, PGSC0003DMG400026701, PGSC0003DMG400026865, PGSC0003DMG400026907, PGSC0003DMG400026941, PGSC0003DMG400027143, PGSC0003DMG400027253, PGSC0003DMG400027301, PGSC0003DMG400027385, PGSC0003DMG400027414, PGSC0003DMG400027475, PGSC0003DMG400027508, PGSC0003DMG400027532, PGSC0003DMG400027535, PGSC0003DMG400027639, PGSC0003DMG400027726, PGSC0003DMG400027764, PGSC0003DMG400027783, PGSC0003DMG400027840, PGSC0003DMG400028124, PGSC0003DMG400028148,
PGSC0003DMG400028187, PGSC0003DMG400028431, PGSC0003DMG400028488, PGSC0003DMG400028493, PGSC0003DMG400028517, PGSC0003DMG400028533, PGSC0003DMG400028642, PGSC0003DMG400028681, PGSC0003DMG400028700, PGSC0003DMG400028728, PGSC0003DMG400028791, PGSC0003DMG400028946, PGSC0003DMG400029167, PGSC0003DMG400029220, PGSC0003DMG400029293, PGSC0003DMG400029337, PGSC0003DMG400029380, PGSC0003DMG400029417, PGSC0003DMG400029475, PGSC0003DMG400029489, PGSC0003DMG400029550, PGSC0003DMG400029555, PGSC0003DMG400029556, PGSC0003DMG400029647, PGSC0003DMG400029649,
PGSC0003DMG400029898, PGSC0003DMG400029981, PGSC0003DMG400030120, PGSC0003DMG400030131, PGSC0003DMG400030171, PGSC0003DMG400030181, PGSC0003DMG400030234, PGSC0003DMG400030237, PGSC0003DMG400030413, PGSC0003DMG400030439, PGSC0003DMG400030841, PGSC0003DMG400030915, PGSC0003DMG400030919, PGSC0003DMG400030939, PGSC0003DMG400030959, PGSC0003DMG400031040, PGSC0003DMG400031063, PGSC0003DMG400031080, PGSC0003DMG400031102, PGSC0003DMG400031486, PGSC0003DMG400032539, PGSC0003DMG400032791, PGSC0003DMG400033131, PGSC0003DMG400033576, PGSC0003DMG400033885,
PGSC0003DMG400034115, PGSC0003DMG400034331, PGSC0003DMG400034436, PGSC0003DMG400034490, PGSC0003DMG400034601, PGSC0003DMG400034804, PGSC0003DMG400034829, PGSC0003DMG400034882, PGSC0003DMG400034900, PGSC0003DMG400035350, PGSC0003DMG400035682, PGSC0003DMG400035689, PGSC0003DMG400035911, PGSC0003DMG400036567, PGSC0003DMG400036692, PGSC0003DMG400037222, PGSC0003DMG400037298, PGSC0003DMG400037318, PGSC0003DMG400037466, PGSC0003DMG400037485, PGSC0003DMG400037643, PGSC0003DMG400037685, PGSC0003DMG400037808, PGSC0003DMG400037844, PGSC0003DMG400037990,
PGSC0003DMG400038229, PGSC0003DMG400038427, PGSC0003DMG400038772, PGSC0003DMG400038819, PGSC0003DMG400038860, PGSC0003DMG400039065, PGSC0003DMG400039107, PGSC0003DMG400039358, PGSC0003DMG400039446, PGSC0003DMG400039454, PGSC0003DMG400039501, PGSC0003DMG400039560, PGSC0003DMG400039712, PGSC0003DMG400040075, PGSC0003DMG400040134, PGSC0003DMG400040211, PGSC0003DMG400040240, PGSC0003DMG400040275, PGSC0003DMG400040392, PGSC0003DMG400040449, PGSC0003DMG400040671, PGSC0003DMG400041025, PGSC0003DMG400041122, PGSC0003DMG400041221, PGSC0003DMG400041241,
PGSC0003DMG400041340, PGSC0003DMG400041499, PGSC0003DMG400041518, PGSC0003DMG400042134, PGSC0003DMG400042244, PGSC0003DMG400042373, PGSC0003DMG400042837, PGSC0003DMG400042874, PGSC0003DMG400042925, PGSC0003DMG400043040, PGSC0003DMG400043084, PGSC0003DMG400043110, PGSC0003DMG400043460, PGSC0003DMG400043612, PGSC0003DMG400043634, PGSC0003DMG400043950, PGSC0003DMG400044093, PGSC0003DMG400044105, PGSC0003DMG400044131, PGSC0003DMG400044216, PGSC0003DMG400044383, PGSC0003DMG400044422, PGSC0003DMG400044449, PGSC0003DMG400044461, PGSC0003DMG400044563,
PGSC0003DMG400044673, PGSC0003DMG400044705, PGSC0003DMG400044964, PGSC0003DMG400045327, PGSC0003DMG400045354, PGSC0003DMG400045458, PGSC0003DMG400045504, PGSC0003DMG400045506, PGSC0003DMG400045576, PGSC0003DMG400045709, PGSC0003DMG400045818, PGSC0003DMG400045867, PGSC0003DMG400046048, PGSC0003DMG400046201, PGSC0003DMG400046244, PGSC0003DMG400046279, PGSC0003DMG400046406, PGSC0003DMG400046528, PGSC0003DMG400046602, PGSC0003DMG400046640, PGSC0003DMG400046998, PGSC0003DMG400047053, PGSC0003DMG400047102, PGSC0003DMG400047246, PGSC0003DMG400047274,
PGSC0003DMG401000567, PGSC0003DMG401002421, PGSC0003DMG401005708, PGSC0003DMG401011155, PGSC0003DMG401011556, PGSC0003DMG401011794, PGSC0003DMG401014520, PGSC0003DMG401015935, PGSC0003DMG401018380, PGSC0003DMG401018599, PGSC0003DMG401018705, PGSC0003DMG401018895, PGSC0003DMG401019176, PGSC0003DMG401023109, PGSC0003DMG401024163, PGSC0003DMG401024549, PGSC0003DMG401026306, PGSC0003DMG401028242, PGSC0003DMG401028457, PGSC0003DMG401029222, PGSC0003DMG401029578, PGSC0003DMG401033568, PGSC0003DMG402000524, PGSC0003DMG402003893, PGSC0003DMG402004755,
PGSC0003DMG402004944, PGSC0003DMG402005570, PGSC0003DMG402005726, PGSC0003DMG402007810, PGSC0003DMG402009305, PGSC0003DMG402009490, PGSC0003DMG402009684, PGSC0003DMG402011001, PGSC0003DMG402013505, PGSC0003DMG402017902, PGSC0003DMG402018444, PGSC0003DMG402020784, PGSC0003DMG402020927, PGSC0003DMG402022140, PGSC0003DMG402027271, PGSC0003DMG402028457, PGSC0003DMG402028586, PGSC0003DMG402034311, PGSC0003DMG403016979, PGSC0003DMG403025742, TYKY2
